One subsystem of AGORA2 Blastococcus massiliensis AP3, a genome-scale metabolic model of Blastococcus massiliensis AP3, version 2.01: 21 reactions and 20 genes.

reaction | equation | compartment | EC | gene rule | PMID
Deoxyribokinase | ATP + 2-deoxy-D-ribose => 2-deoxy-D-ribose 5-phosphate(2-) + ADP + proton | cytosol | 2.7.1.15 | g.208017.CDS.2186 | -
2-Deoxy-D-ribose-5-phosphate acetaldehyde-lyase | 2-deoxy-D-ribose 5-phosphate(2-) <=> Acetaldehyde + Glyceraldehyde 3-phosphate | cytosol | 4.1.2.4 | g.208017.CDS.3435 | -
Transaldolase | Glyceraldehyde 3-phosphate + Sedoheptulose 7-phosphate <=> D-Erythrose 4-phosphate + D-Fructose 6-phosphate | cytosol | 2.2.1.2 | g.208017.CDS.3564 | -
Sedoheptulose 1,7-bisphosphate D-glyceraldehyde-3-phosphate-lyase | Sedoheptulose 1,7-bisphosphate <=> Dihydroxyacetone phosphate + D-Erythrose 4-phosphate | cytosol | 4.1.2.13 | g.208017.CDS.2355 | -
Transketolase | D-Erythrose 4-phosphate + D-xylulose 5-phosphate(2-) <=> D-Fructose 6-phosphate + Glyceraldehyde 3-phosphate | cytosol | 2.2.1.1 | g.208017.CDS.3306 | -
Transketolase | alpha-D-Ribose 5-phosphate + D-xylulose 5-phosphate(2-) <=> Glyceraldehyde 3-phosphate + Sedoheptulose 7-phosphate | cytosol | 2.2.1.1 | g.208017.CDS.3306 | -
ATPSedoheptulose 7-phosphate 1-phosphotransferase | ATP + Sedoheptulose 7-phosphate => ADP + proton + Sedoheptulose 1,7-bisphosphate | cytosol | 2.7.1.11 | g.208017.CDS.278 | -
D-Glucono-1,5-lactone lactonohydrolase | Gluconolactone + Water <=> D-gluconate + proton | cytosol | 3.1.1.17 | g.208017.CDS.424 | -
gluconokinase | ATP + D-gluconate => 6-Phospho-D-gluconate + ADP + proton | cytosol | 2.7.1.12 | g.208017.CDS.931 or g.208017.CDS.931 | -
Phosphogluconate Dehydrogenase | 6-Phospho-D-gluconate + Nicotinamide adenine dinucleotide phosphate => Carbon dioxide + Nicotinamide adenine dinucleotide phosphate - reduced + D-ribulose 5-phosphate(2-) | cytosol | 1.1.1.351, 1.1.1.44 | g.208017.CDS.2271 | -
Ribulose 5-Phosphate 3-Epimerase | D-ribulose 5-phosphate(2-) <=> D-xylulose 5-phosphate(2-) | cytosol | 5.1.3.1 | g.208017.CDS.403 or (g.208017.CDS.1081 or g.208017.CDS.1321) | -
D-Xylulose 5-phosphate D-glyceraldehyde-3-phosphate-lyase | hydrogenphosphate + D-xylulose 5-phosphate(2-) => Acetyl phosphate + Glyceraldehyde 3-phosphate + Water | cytosol | 4.1.2.22 | g.208017.CDS.3246 | -
Ribose-5-Phosphate Isomerase | alpha-D-Ribose 5-phosphate <=> D-ribulose 5-phosphate(2-) | cytosol | 5.3.1.6 | g.208017.CDS.695 | -
phosphogluconate dehydrogenase, NAD-dependent | 6-Phospho-D-gluconate + Nicotinamide adenine dinucleotide => Carbon dioxide + Nicotinamide adenine dinucleotide - reduced + D-ribulose 5-phosphate(2-) | cytosol | - | g.208017.CDS.2271 | -
beta-D-Glucose-6-phosphateNADP+ 1-oxoreductase | beta-D-glucose 6-phosphate + Nicotinamide adenine dinucleotide phosphate <=> 6-phospho-D-glucono-1,5-lactone + proton + Nicotinamide adenine dinucleotide phosphate - reduced | cytosol | 1.1.1.49 | g.208017.CDS.2762 or g.208017.CDS.3080 | -
Glucose 6-Phosphate Dehydrogenase | D-Glucose 6-phosphate + Nicotinamide adenine dinucleotide phosphate <=> 6-phospho-D-glucono-1,5-lactone + proton + Nicotinamide adenine dinucleotide phosphate - reduced | cytosol | 1.1.1.363, 1.1.1.49 | g.208017.CDS.3080 or g.208017.CDS.2762 | -
6-Phosphogluconolactonase | 6-phospho-D-glucono-1,5-lactone + Water => 6-Phospho-D-gluconate + proton | cytosol | 3.1.1.31 | g.208017.CDS.3347 | -
Phosphopentomutase | alpha-D-Ribose 1-phosphate <=> alpha-D-Ribose 5-phosphate | cytosol | 5.4.2.-, 5.4.2.2, 5.4.2.7 | g.208017.CDS.2292 | -
Phosphoribosylpyrophosphate Synthetase | ATP + alpha-D-Ribose 5-phosphate <=> AMP + proton + 5-Phospho-alpha-D-ribose 1-diphosphate | cytosol | 2.7.6.1 | g.208017.CDS.1657 | -
Ribokinase | ATP + D-ribose => ADP + proton + alpha-D-Ribose 5-phosphate | cytosol | 2.7.1.15 | g.208017.CDS.2186 | -
D-Ribulokinase | ATP + D-ribulose => ADP + proton + D-ribulose 5-phosphate(2-) | cytosol | 2.7.1.47 | g.208017.CDS.2412 | -

Subsystem: Pentose phosphate pathway